LPS O-antigen biosynthesis in [Enterobacter] lignolyticus SCF1

Class: Bacterial outer membrane biogenesis. Proteins placed by automatic annotation (unreviewed entries).

Member: dTDP-4-dehydrorhamnose reductase (EC 1.1.1.133). Genes: Entcl_1651 (E3GCY1)
  dTDP-beta-L-rhamnose + NADP(+) = dTDP-4-dehydro-beta-L-rhamnose + NADPH + H(+) [RHEA:21796]
Member: UDP-N-acetylglucosamine--undecaprenyl-phosphate N-acetylglucosaminephosphotransferase (EC 2.7.8.33). Genes: wecA (Entcl_4245, E3G3Z6)
  di-trans,octa-cis-undecaprenyl phosphate + UDP-N-acetyl-alpha-D-glucosamine = N-acetyl-alpha-D-glucosaminyl-di-trans,octa-cis-undecaprenyl diphosphate + UMP [RHEA:28090]
